Pathway: Toluene degradation - Sphingomonas radiodurans
KEGG pathway srad00623
Organism: Sphingomonas radiodurans (Prokaryotes > Bacteria > Alphaproteobacteria > Sphingomonas)
Projected from a reference pathway through KEGG orthologs, so not all of it need apply to this organism.
Class: Metabolism > Xenobiotics biodegradation and metabolism

Reactions
- Benzyl alcohol => Benzaldehyde. Benzyl alcohol + NAD+ <=> Benzaldehyde + NADH + H+ (R01763, EC 1.1.1.90). Catalysed by aryl-alcohol dehydrogenase: LLW23_13440.
- 3-Chloro-2-methyldienelactone => 3-Chloro-2-methylmaleylacetate. 3-Chloro-2-methyldienelactone + H2O <=> 3-Chloro-2-methylmaleylacetate (R09220, EC 3.1.1.45). Catalysed by carboxymethylenebutenolidase: LLW23_04440, LLW23_08430, LLW23_15180.
- 2-Chloro-5-methyl-cis-dienelactone => 2-Chloro-5-methylmaleylacetate. 2-Chloro-5-methyl-cis-dienelactone + H2O <=> 2-Chloro-5-methylmaleylacetate (R09222, EC 3.1.1.45). Catalysed by carboxymethylenebutenolidase: LLW23_04440, LLW23_08430, LLW23_15180.
